RNA degradation - Phoenix dactylifera (date palm)
KEGG pathway pda03018
Organism: Phoenix dactylifera (date palm) (Eukaryotes > Plants > Monocots > Palm family)
Derived from the reference map by orthology, which does not show that the pathway is active here.
Class: Genetic Information Processing > Folding, sorting and degradation

Interactions and regulation (reference wiring, genes placed by orthology)
* Key: -> activation, -| inhibition, => induced expression, =| repressed expression, --- binding, -+- dissociation, ..> indirect effect, -/- lost interaction, ... state change.
* PSRP2 group (PSRP2, 103695795 [PABPC], 103698581 [PABPC], 103706507 [PABPC], 103711507 [PABPC], 103722303 [PABPC], 103705523 [PABPC], 103709767 [PABPC], 103712032 [PABPC]) -> 103712200 [CNOT7_8] group (103712200 [CNOT7_8], 103710413 [CNOT7_8], 103703126 [CNOT7_8], 103714228 [CNOT7_8], 103714266 [CNOT7_8], 103713644 [CNOT7_8], 103699524 [CNOT7_8], 103699423 [CNOT7_8])

Genes
* 103706955: exosome complex component CSL4 [K07573]
* 103708413: exosome complex component RRP4 homolog isoform X1 [K03679]
* 103703831: exosome complex component RRP4 homolog [K03679]
* 103699821: exosome complex component RRP4 homolog isoform X1 [K03679]
* 103715853: putative exosome complex component rrp40 [K03681]
* 103719434: putative exosome complex component rrp40 isoform X1 [K03681]
* 103696307: exosome complex component RRP42 [K12589]
* RRP41 (103713483): exosome complex component RRP41 homolog [K11600]
* 103704708: exosome complex exonuclease RRP46 homolog [K12590]
* 103697132: exosome complex component RRP45A-like [K03678]
* EMB2763 (103704930): exosome complex exonuclease RRP44 homolog A [K12585; EC 3.1.13.-]
* 103707035: protein RRP6-like 2 [K12591; EC 3.1.13.-]
* 103722158: nuclear nucleic acid-binding protein C1D [K12592]
* 103703512: uncharacterized protein LOC103703512 isoform X1 [K12593]
* 103713199: terminal nucleotidyltransferase 4B isoform X2 [K03514; EC 2.7.7.19]
* 103721707: terminal nucleotidyltransferase 4B-like isoform X1 [K03514; EC 2.7.7.19]
* HEN2 (103713132): DExH-box ATP-dependent RNA helicase DExH10 isoform X1 [K12598; EC 5.6.2.6]
* MTR4 (103720870): DExH-box ATP-dependent RNA helicase DExH9 [K12598; EC 5.6.2.6]
* 103713726: LOW QUALITY PROTEIN: DExH-box ATP-dependent RNA helicase DExH11 [K12599; EC 5.6.2.6]
* 103713882: tetratricopeptide repeat protein SKI3 isoform X2 [K12600]
* VIP3 (103723722): LOW QUALITY PROTEIN: WD repeat-containing protein VIP3 [K12602]
* 103712065: carbon catabolite repressor protein 4 homolog 1-like isoform X1 [K12603; EC 3.1.13.4]
* 103716343: carbon catabolite repressor protein 4 homolog 1 isoform X2 [K12603; EC 3.1.13.4]
* 103713014: carbon catabolite repressor protein 4 homolog 4 isoform X2 [K12603; EC 3.1.13.4]
* 103711640: CCR4-NOT transcription complex subunit 1-like isoform X1 [K12604]
* 103716554: CCR4-NOT transcription complex subunit 1-like isoform X1 [K12604]
* 103709113: probable NOT transcription complex subunit VIP2 [K12605]
* 103709691: probable NOT transcription complex subunit VIP2 isoform X1 [K12605]
* 103702191: probable NOT transcription complex subunit VIP2 isoform X1 [K12605]
* 103711998: CCR4-NOT transcription complex subunit 3-like isoform X1 [K12580]
* 103724199: general negative regulator of transcription subunit 3-like isoform X4 [K12580]
* 103702851: uncharacterized protein LOC103702851 isoform X1 [K10643; EC 2.3.2.27]
* 103716197: uncharacterized protein LOC103716197 [K10643; EC 2.3.2.27]
* 103715965: general negative regulator of transcription subunit 4-like [K10643; EC 2.3.2.27]
* 103712200: probable CCR4-associated factor 1 homolog 7 [K12581]
* 103710413: probable CCR4-associated factor 1 homolog 7 [K12581]
* 103703126: probable CCR4-associated factor 1 homolog 11 [K12581]
* 103714228: probable CCR4-associated factor 1 homolog 7 [K12581]
* 103714266: probable CCR4-associated factor 1 homolog 11 [K12581]
* 103713644: probable CCR4-associated factor 1 homolog 11 [K12581]
* 103699524: probable CCR4-associated factor 1 homolog 7 [K12581]
* 103699423: probable CCR4-associated factor 1 homolog 7 [K12581]
* 103710497: CCR4-NOT transcription complex subunit 9-like isoform X1 [K12606]
* 103703647: CCR4-NOT transcription complex subunit 9-like [K12606]
* 103723929: CCR4-NOT transcription complex subunit 9-like [K12606]
* 103696352: CCR4-NOT transcription complex subunit 9-like isoform X1 [K12606]
* 103711486: LOW QUALITY PROTEIN: CCR4-NOT transcription complex subunit 10-like [K12607]
* 113462683: CCR4-NOT transcription complex subunit 10-B-like [K12607]
* 103719537: CCR4-NOT transcription complex subunit 10 [K12607]
* 103710124: CCR4-NOT transcription complex subunit 10-like [K12607]
* ABCI19 (103721732): ABC transporter I family member 19-like [K12608]
* ABCI20 (103701030): ABC transporter I family member 20 [K12608]
* 103722537: DExH-box ATP-dependent RNA helicase DExH3 [K14442; EC 5.6.2.6]
* 103716252: DExH-box ATP-dependent RNA helicase DExH1 isoform X1 [K14442; EC 5.6.2.6]
* ABO6 (103719936): DExH-box ATP-dependent RNA helicase DExH5, mitochondrial isoform X1 [K14442; EC 5.6.2.6]
* 103705399: DExH-box ATP-dependent RNA helicase DExH6-like [K14442; EC 5.6.2.6]
* 103719298: DExH-box ATP-dependent RNA helicase DExH6-like isoform X1 [K14442; EC 5.6.2.6]
* LOH1 (103714562): uncharacterized CRM domain-containing protein At3g25440, chloroplastic isoform X1 [K01148; EC 3.1.13.4]
* 103713912: poly(A)-specific ribonuclease PARN-like isoform X1 [K01148; EC 3.1.13.4]
* AHG2 (103720691): poly(A)-specific ribonuclease PARN isoform X1 [K01148; EC 3.1.13.4]
* 120103915: poly(A)-specific ribonuclease PARN-like isoform X1 [K01148; EC 3.1.13.4]
* 103695795: polyadenylate-binding protein 7-like [K13126]
* 103698581: polyadenylate-binding protein 7-like [K13126]
* PSRP2 (103702297): 30S ribosomal protein 2, chloroplastic [K13126]
* 103706507: polyadenylate-binding protein 2-like [K13126]
* 103711507: polyadenylate-binding protein 2-like [K13126]
* 103722303: polyadenylate-binding protein 4-like [K13126]
* 103705523: polyadenylate-binding protein 2-like [K13126]
* 103709767: polyadenylate-binding protein 3 [K13126]
* 103712032: polyadenylate-binding protein 4-like [K13126]
* 103718889: mRNA-decapping enzyme-like protein isoform X1 [K12611; EC 3.-.-.-]
* 103703113: mRNA-decapping enzyme-like protein isoform X1 [K12611; EC 3.-.-.-]
* 103720744: mRNA-decapping enzyme-like protein isoform X1 [K12611; EC 3.-.-.-]
* 103699241: mRNA-decapping enzyme-like protein isoform X1 [K12611; EC 3.-.-.-]
* 120104227: mRNA-decapping enzyme subunit 2-like [K12613; EC 3.6.1.62]
* DCP2 (120108499): mRNA-decapping enzyme subunit 2-like [K12613; EC 3.6.1.62]
* 103698464: LOW QUALITY PROTEIN: DEAD-box ATP-dependent RNA helicase 8 [K12614; EC 5.6.2.7]
* 103710295: DEAD-box ATP-dependent RNA helicase 8-like [K12614; EC 5.6.2.7]
* 103710556: DEAD-box ATP-dependent RNA helicase 8-like [K12614; EC 5.6.2.7]
* 120110873: DEAD-box ATP-dependent RNA helicase 8-like [K12614; EC 5.6.2.7]
* 103696209: LOW QUALITY PROTEIN: enhancer of mRNA-decapping protein 4-like [K12616]
* 103695987: enhancer of mRNA-decapping protein 4-like [K12616]
* 120111829: enhancer of mRNA-decapping protein 4-like isoform X1 [K12616]
* 103709822: protein PAT1 homolog 1-like [K12617]
* 103695506: protein PAT1 homolog 1-like [K12617]
* 103705447: protein PAT1 homolog 1-like [K12617]
* XRN3 (103720841): 5'-3' exoribonuclease 3 isoform X1 [K12619; EC 3.1.13.-]
* 103702186: sm-like protein LSM1B [K12620]
* 103716310: sm-like protein LSM1B [K12620]
* 103709913: sm-like protein LSM2 [K12621]
* 103708021: sm-like protein LSM2 [K12621]
* LSM2 (103716436): LOW QUALITY PROTEIN: sm-like protein LSM2 [K12621]
* 103704418: sm-like protein LSM3B [K12622]
* 103703172: sm-like protein LSM3B [K12622]
* 103707248: sm-like protein LSM4 isoform X2 [K12623]
* 103715290: probable U6 snRNA-associated Sm-like protein LSm4 [K12623]
* SAD1 (103698525): sm-like protein LSM5 [K12624]
* 103713738: U6 snRNA-associated Sm-like protein LSm6 [K12625]
* 103697821: U6 snRNA-associated Sm-like protein LSm6 [K12625]
* 103711374: sm-like protein LSM7 [K12626]
* 103702311: sm-like protein LSM7 [K12626]
* 103696657: sm-like protein LSM7 [K12626]
* 120111340: sm-like protein LSM7 [K12626]
* LSM8 (103705644): sm-like protein LSM8 [K12627]
* ENO1 (103701678): enolase 1, chloroplastic [K01689; EC 4.2.1.11]
* 103708238: enolase [K01689; EC 4.2.1.11]
* ENOC (103713715): cytosolic enolase 3 [K01689; EC 4.2.1.11]
* 103713403: enolase [K01689; EC 4.2.1.11]
* 103698430: enolase-like [K01689; EC 4.2.1.11]
* 103711579: polyribonucleotide nucleotidyltransferase 2, mitochondrial [K00962; EC 2.7.7.8]
* RIF10 (103718838): probable polyribonucleotide nucleotidyltransferase 1, chloroplastic [K00962; EC 2.7.7.8]
* 103702179: probable ATP-dependent DNA helicase RecQ isoform X2 [K03654; EC 5.6.2.4]
* 103701533: ATP-dependent 6-phosphofructokinase 5, chloroplastic-like [K00850; EC 2.7.1.11]
* 103711210: ATP-dependent 6-phosphofructokinase 3 [K00850; EC 2.7.1.11]
* 103710219: ATP-dependent 6-phosphofructokinase 3-like isoform X1 [K00850; EC 2.7.1.11]
* 103711028: ATP-dependent 6-phosphofructokinase 5, chloroplastic isoform X1 [K00850; EC 2.7.1.11]
* 103714334: ATP-dependent 6-phosphofructokinase 3-like [K00850; EC 2.7.1.11]
* 103716412: ATP-dependent 6-phosphofructokinase 5, chloroplastic-like [K00850; EC 2.7.1.11]
* 103698925: ATP-dependent 6-phosphofructokinase 2-like [K00850; EC 2.7.1.11]
* 103698768: ATP-dependent 6-phosphofructokinase 2-like [K00850; EC 2.7.1.11]
* 103708466: heat shock 70 kDa protein, mitochondrial [K04043]
* 103716079: heat shock 70 kDa protein, mitochondrial-like [K04043]
* 103722055: heat shock 70 kDa protein, mitochondrial [K04043]
* 103720177: chaperonin CPN60-like 2, mitochondrial isoform X1 [K04077; EC 5.6.1.7]
* 103717711: ruBisCO large subunit-binding protein subunit beta, chloroplastic isoform X2 [K04077; EC 5.6.1.7]
* 103716830: ruBisCO large subunit-binding protein subunit beta, chloroplastic-like [K04077; EC 5.6.1.7]
* 103723695: chaperonin CPN60-2, mitochondrial-like [K04077; EC 5.6.1.7]
* 103723856: ruBisCO large subunit-binding protein subunit beta, chloroplastic-like isoform X1 [K04077; EC 5.6.1.7]
* 103720995: ruBisCO large subunit-binding protein subunit beta, chloroplastic [K04077; EC 5.6.1.7]
* 103722141: chaperonin CPN60-2, mitochondrial [K04077; EC 5.6.1.7]
* 120112506: ruBisCO large subunit-binding protein subunit beta, chloroplastic-like isoform X1 [K04077; EC 5.6.1.7]
